AGORA2 Enterococcus mundtii QU 25: Folate metabolism
Organism: Enterococcus mundtii QU 25
10 reactions and 7 genes.

1. dihydrofolate synthase (DHFS), EC 6.3.2.12
   ATP + Dihydropteroate + L-glutamate -> ADP + 7,8-Dihydrofolate + H+ + phosphate  (cytosol)
   Genes: EMQU_RS03425 and EMQU_RS03425

2. dihydrofolate reductase (DHFOR2), EC 1.5.1.3
   7,8-Dihydrofolate + NADP+ <-> Folate + NADPH  (cytosol)
   Genes: EMQU_RS08540 or EMQU_RS09140 or EMQU_RS05425

3. Dihydrofolate Reductase (DHFR), EC 1.5.1.3
   7,8-Dihydrofolate + H+ + NADPH <-> NADP+ + 5,6,7,8-Tetrahydrofolate  (cytosol)
   Genes: EMQU_RS05425 or EMQU_RS08540 or EMQU_RS09140

4. TetrahydrofolateL-glutamate gamma-ligase (ADP-forming) (FPGS_tm), EC 6.3.2.17
   ATP + L-glutamate + 5,6,7,8-Tetrahydrofolate -> ADP + H+ + phosphate + Tetrahydrofolyl-[Glu](2)  (cytosol)
   Genes: EMQU_RS03425 and EMQU_RS03425

5. Formate-Tetrahydrofolate Ligase (FTHFL), EC 6.3.2.17
   ATP + Formate + 5,6,7,8-Tetrahydrofolate -> 10-Formyltetrahydrofolate + ADP + phosphate  (cytosol)
   Genes: EMQU_RS06550

6. Folylpolyglutamate Synthetase (10Fthf) (FPGS7), EC 6.3.2.17
   10-Formyltetrahydrofolate + ATP + 4 L-glutamate -> 10-formyltetrahydrofolate-[Glu](5) + ADP + 3 H2O + H+ + phosphate  (cytosol)
   Genes: EMQU_RS03425 and EMQU_RS03425

7. Methenyltetrahydrofolate Cyclohydrolase (MTHFC), EC 3.5.4.9
   H2O + 5,10-Methenyltetrahydrofolate <-> 10-Formyltetrahydrofolate + H+  (cytosol)
   Genes: EMQU_RS06550 or (EMQU_RS04085 and EMQU_RS04085)

8. 5-Formethyltetrahydrofolate Cyclo-Ligase (FTHFCL), EC 6.3.3.2
   5-formyltetrahydrofolate(2-) + ATP -> ADP + 5,10-Methenyltetrahydrofolate + phosphate  (cytosol)
   Genes: EMQU_RS08470

9. Methylenetetrahydrofolate Dehydrogenase (NADP) (MTHFD), EC 1.5.1.5
   5,10-Methylenetetrahydrofolate + NADP+ <-> 5,10-Methenyltetrahydrofolate + NADPH  (cytosol)
   Genes: EMQU_RS04085 and EMQU_RS04085

10. 5-Methyltetrahydrofolate:NAD+ Oxidoreductase / Ec:1.5.1.20 (r0792)
   5-Methyltetrahydrofolate + NAD+ <-> 2 H+ + 5,10-Methylenetetrahydrofolate + NADH  (cytosol)

Genes: EMQU_RS08540, EMQU_RS09140, EMQU_RS05425, EMQU_RS03425, EMQU_RS08470, EMQU_RS06550, EMQU_RS04085